Pathway: Purine metabolism - Vibrio ruber
KEGG pathway vru00230
Organism: Vibrio ruber (Prokaryotes > Bacteria > other Gammaproteobacteria > Vibrio)
Projected from a reference pathway through KEGG orthologs, so not all of it need apply to this organism.
Class: Metabolism > Nucleotide metabolism

## De novo purine biosynthesis, PRPP + glutamine => IMP (module M00048, complete in this genome)
1. 5-Phospho-alpha-D-ribose 1-diphosphate + L-Glutamine => 5-Phosphoribosylamine. 5-Phosphoribosylamine + Diphosphate + L-Glutamate <=> L-Glutamine + 5-Phospho-alpha-D-ribose 1-diphosphate + H2O (R01072, EC 2.4.2.14). Catalysed by amidophosphoribosyltransferase: purF (RND59_01175).
2. 5-Phosphoribosylamine => 5'-Phosphoribosylglycinamide. ATP + 5-Phosphoribosylamine + Glycine <=> ADP + Orthophosphate + 5'-Phosphoribosylglycinamide (R04144, EC 6.3.4.13). Catalysed by phosphoribosylamine---glycine ligase: purD (RND59_07420).
3. 5'-Phosphoribosylglycinamide => 5'-Phosphoribosyl-N-formylglycinamide. 10-Formyltetrahydrofolate + 5'-Phosphoribosylglycinamide <=> Tetrahydrofolate + 5'-Phosphoribosyl-N-formylglycinamide (R04325, EC 2.1.2.2). Catalysed by phosphoribosylglycinamide formyltransferase 1: purN (RND59_10355). Alternatively: Formate + ATP + 5'-Phosphoribosylglycinamide <=> ADP + Orthophosphate + 5'-Phosphoribosyl-N-formylglycinamide (R06974, EC 6.3.1.21). Catalysed by phosphoribosylglycinamide formyltransferase 2: purT (RND59_12580).
4. 5'-Phosphoribosyl-N-formylglycinamide => 2-(Formamido)-N1-(5'-phosphoribosyl)acetamidine. ATP + 5'-Phosphoribosyl-N-formylglycinamide + L-Glutamine + H2O <=> ADP + Orthophosphate + 2-(Formamido)-N1-(5'-phosphoribosyl)acetamidine + L-Glutamate (R04463, EC 6.3.5.3). Catalysed by phosphoribosylformylglycinamidine synthase: purL (RND59_01655).
5. 2-(Formamido)-N1-(5'-phosphoribosyl)acetamidine => Aminoimidazole ribotide. ATP + 2-(Formamido)-N1-(5'-phosphoribosyl)acetamidine <=> ADP + Orthophosphate + Aminoimidazole ribotide (R04208, EC 6.3.3.1). Catalysed by phosphoribosylformylglycinamidine cyclo-ligase: purM (RND59_10360).
6. Aminoimidazole ribotide => 5-Carboxyamino-1-(5-phospho-D-ribosyl)imidazole. ATP + Aminoimidazole ribotide + HCO3- <=> ADP + Orthophosphate + 5-Carboxyamino-1-(5-phospho-D-ribosyl)imidazole (R07404, EC 6.3.4.18). Catalysed by 5-(carboxyamino)imidazole ribonucleotide synthase: RND59_05925.
7. 5-Carboxyamino-1-(5-phospho-D-ribosyl)imidazole <=> 1-(5-Phospho-D-ribosyl)-5-amino-4-imidazolecarboxylate (R07405, EC 5.4.99.18). Catalysed by 5-(carboxyamino)imidazole ribonucleotide mutase: purE (RND59_05920).
8. 1-(5-Phospho-D-ribosyl)-5-amino-4-imidazolecarboxylate <=> 1-(5'-Phosphoribosyl)-5-amino-4-(N-succinocarboxamide)-imidazole. ATP + 1-(5-Phospho-D-ribosyl)-5-amino-4-imidazolecarboxylate + L-Aspartate <=> ADP + Orthophosphate + 1-(5'-Phosphoribosyl)-5-amino-4-(N-succinocarboxamide)-imidazole (R04591, EC 6.3.2.6). Catalysed by phosphoribosylaminoimidazole-succinocarboxamide synthase: RND59_14420.
9. 1-(5'-Phosphoribosyl)-5-amino-4-(N-succinocarboxamide)-imidazole <=> 1-(5'-Phosphoribosyl)-5-amino-4-imidazolecarboxamide. 1-(5'-Phosphoribosyl)-5-amino-4-(N-succinocarboxamide)-imidazole <=> Fumarate + 1-(5'-Phosphoribosyl)-5-amino-4-imidazolecarboxamide (R04559, EC 4.3.2.2). Catalysed by adenylosuccinate lyase: purB (RND59_12275).
10. 1-(5'-Phosphoribosyl)-5-amino-4-imidazolecarboxamide => 1-(5'-Phosphoribosyl)-5-formamido-4-imidazolecarboxamide. 10-Formyltetrahydrofolate + 1-(5'-Phosphoribosyl)-5-amino-4-imidazolecarboxamide <=> Tetrahydrofolate + 1-(5'-Phosphoribosyl)-5-formamido-4-imidazolecarboxamide (R04560, EC 2.1.2.3). Catalysed by phosphoribosylaminoimidazolecarboxamide formyltransferase / IMP cyclohydrolase: purH (RND59_07425).
11. 1-(5'-Phosphoribosyl)-5-formamido-4-imidazolecarboxamide <=> IMP. IMP + H2O <=> 1-(5'-Phosphoribosyl)-5-formamido-4-imidazolecarboxamide (R01127, EC 3.5.4.10). Catalysed by phosphoribosylaminoimidazolecarboxamide formyltransferase / IMP cyclohydrolase: purH.

## Guanine ribonucleotide biosynthesis, IMP => GDP,GTP (module M00050, complete in this genome)
1. IMP => Xanthosine 5'-phosphate. IMP + NAD+ + H2O <=> Xanthosine 5'-phosphate + NADH + H+ (R01130, EC 1.1.1.205). Catalysed by IMP dehydrogenase: guaB (RND59_02265).
2. Xanthosine 5'-phosphate => GMP. ATP + Xanthosine 5'-phosphate + Ammonia <=> AMP + Diphosphate + GMP (R01230, EC 6.3.5.2). Catalysed by GMP synthase (glutamine-hydrolysing): guaA (RND59_02260). Alternatively: ATP + Xanthosine 5'-phosphate + L-Glutamine + H2O <=> AMP + Diphosphate + GMP + L-Glutamate (R01231, EC 6.3.5.2). Catalysed by GMP synthase (glutamine-hydrolysing): guaA.
3. GMP <=> GDP. ATP + GMP <=> ADP + GDP (R00332, EC 2.7.4.8). Catalysed by guanylate kinase: gmk (RND59_04945).
4. GDP <=> GTP. ATP + GDP <=> ADP + GTP (R00330, EC 2.7.4.6). Catalysed by nucleoside-diphosphate kinase: ndk (RND59_02315).

## Adenine ribonucleotide biosynthesis, IMP => ADP,ATP (module M00049, complete in this genome)
1. IMP => N6-(1,2-Dicarboxyethyl)-AMP. GTP + IMP + L-Aspartate <=> GDP + Orthophosphate + N6-(1,2-Dicarboxyethyl)-AMP (R01135, EC 6.3.4.4). Catalysed by adenylosuccinate synthase: RND59_04420.
2. N6-(1,2-Dicarboxyethyl)-AMP => AMP. N6-(1,2-Dicarboxyethyl)-AMP <=> Fumarate + AMP (R01083, EC 4.3.2.2). Catalysed by adenylosuccinate lyase: purB.
3. AMP <=> ADP. ATP + AMP <=> 2 ADP (R00127, EC 2.7.4.3). Catalysed by adenylate kinase: adk (RND59_01235).
4. ADP <=> ATP. ATP + NDP <=> ADP + Nucleoside triphosphate (R00331, EC 2.7.4.6). Catalysed by nucleoside-diphosphate kinase: ndk.

## Deoxyribonucleotide biosynthesis, ADP/GDP/CDP/UDP => dATP/dGTP/dCTP/dUTP (module M00053, complete in this genome)
1. ADP => dADP. dADP + Thioredoxin disulfide + H2O <=> Thioredoxin + ADP (R02017, EC 1.17.4.1). Catalysed by ribonucleoside-diphosphate reductase alpha chain: nrdA (RND59_14110); ribonucleoside-diphosphate reductase beta chain: nrdB (RND59_14115).
2. dADP <=> dATP. ATP + dADP <=> ADP + dATP (R01137, EC 2.7.4.6). Catalysed by nucleoside-diphosphate kinase: ndk.
3. New starting compound: GDP => dGDP. dGDP + Thioredoxin disulfide + H2O <=> GDP + Thioredoxin (R02019, EC 1.17.4.1). Catalysed by ribonucleoside-diphosphate reductase alpha chain: nrdA; ribonucleoside-diphosphate reductase beta chain: nrdB.
4. dGDP <=> dGTP. ATP + dGDP <=> ADP + dGTP (R01857, EC 2.7.4.6). Catalysed by nucleoside-diphosphate kinase: ndk.
5. New starting compound: CDP => dCDP. dCDP + Thioredoxin disulfide + H2O <=> Thioredoxin + CDP (R02024, EC 1.17.4.1). Catalysed by ribonucleoside-diphosphate reductase alpha chain: nrdA; ribonucleoside-diphosphate reductase beta chain: nrdB.
6. dCDP => dCTP. ATP + dCDP <=> ADP + dCTP (R02326, EC 2.7.4.6). Catalysed by nucleoside-diphosphate kinase: ndk.
7. New starting compound: UDP => dUDP. dUDP + Thioredoxin disulfide + H2O <=> Thioredoxin + UDP (R02018, EC 1.17.4.1). Catalysed by ribonucleoside-diphosphate reductase alpha chain: nrdA; ribonucleoside-diphosphate reductase beta chain: nrdB.
8. dUDP => dUTP. ATP + dUDP <=> ADP + dUTP (R02331, EC 2.7.4.6). Catalysed by nucleoside-diphosphate kinase: ndk.

## Adenine ribonucleotide degradation, AMP => Urate (module M00958, partly present)
1. AMP => IMP. Reaction R00181. No gene is listed for this step.
2. IMP => Inosine. IMP + H2O <=> Inosine + Orthophosphate (R01126, EC 3.1.3.5). Catalysed by 5'-nucleotidase: RND59_20030; 5'/3'-nucleotidase: surE (RND59_09190); 5'-nucleotidase / UDP-sugar diphosphatase: ushA (RND59_10660).
3. From the substrate of step 1: AMP => Adenosine. AMP + H2O <=> Adenosine + Orthophosphate (R00183, EC 3.1.3.5). Catalysed by 5'-nucleotidase: RND59_20030; 5'/3'-nucleotidase: surE; 5'-nucleotidase / UDP-sugar diphosphatase: ushA.
4. Adenosine => Inosine. Adenosine + H2O <=> Inosine + Ammonia (R01560, EC 3.5.4.4). Catalysed by purine-nucleoside/S-methyl-5'-thioadenosine phosphorylase / adenosine deaminase: pgeF (RND59_02670).
5. Inosine <=> Hypoxanthine. Inosine + Orthophosphate <=> Hypoxanthine + alpha-D-Ribose 1-phosphate (R01863, EC 2.4.2.1). Catalysed by purine-nucleoside phosphorylase: deoD (RND59_09865); purine-nucleoside/S-methyl-5'-thioadenosine phosphorylase / adenosine deaminase: pgeF.
6. Hypoxanthine => Xanthine. Reaction R01768 or R01769. No gene is listed for this step.
7. Xanthine => Urate. Reaction R02103 or R02107. No gene is listed for this step.

## Guanine ribonucleotide degradation, GMP => Urate (module M00959, partly present)
1. GMP => Guanosine. GMP + H2O <=> Guanosine + Orthophosphate (R01227, EC 3.1.3.5). Catalysed by 5'-nucleotidase: RND59_20030; 5'/3'-nucleotidase: surE; 5'-nucleotidase / UDP-sugar diphosphatase: ushA.
2. Guanosine <=> Guanine. Guanosine + Orthophosphate <=> Guanine + alpha-D-Ribose 1-phosphate (R02147, EC 2.4.2.1). Catalysed by purine-nucleoside phosphorylase: deoD; purine-nucleoside/S-methyl-5'-thioadenosine phosphorylase / adenosine deaminase: pgeF.
3. Guanine => Xanthine. Guanine + H2O <=> Xanthine + Ammonia (R01676, EC 3.5.4.3). Catalysed by guanine deaminase: guaD (RND59_20255).
4. Xanthine => Urate. Reaction R02103 or R02107. No gene is listed for this step.

## Further reactions
- 5-Hydroxyisourate => 5-Hydroxy-2-oxo-4-ureido-2,5-dihydro-1H-imidazole-5-carboxylate. 5-Hydroxyisourate + H2O <=> 5-Hydroxy-2-oxo-4-ureido-2,5-dihydro-1H-imidazole-5-carboxylate (R06601, EC 3.5.2.17). Catalysed by 5-hydroxyisourate hydrolase: RND59_20250.
- (S)-Allantoin <=> Allantoate. (S)-Allantoin + H2O <=> Allantoate (R02425, EC 3.5.2.5). Catalysed by allantoinase: puuE (RND59_19295).
- D-Ribose 5-phosphate => 5-Phospho-alpha-D-ribose 1-diphosphate. ATP + D-Ribose 5-phosphate <=> AMP + 5-Phospho-alpha-D-ribose 1-diphosphate (R01049, EC 2.7.6.1). Catalysed by ribose-phosphate pyrophosphokinase: RND59_10615.
- 1-(5'-Phosphoribosyl)-5-amino-4-imidazolecarboxamide <=> 5-Amino-4-imidazolecarboxyamide. 1-(5'-Phosphoribosyl)-5-amino-4-imidazolecarboxamide + Diphosphate <=> 5-Amino-4-imidazolecarboxyamide + 5-Phospho-alpha-D-ribose 1-diphosphate (R04378, EC 2.4.2.7). Catalysed by adenine phosphoribosyltransferase: apt (RND59_00950).
- AMP => Adenine. AMP + H2O <=> Adenine + D-Ribose 5-phosphate (R00182, EC 3.2.2.4). Catalysed by pyrimidine/purine-5'-nucleotide nucleosidase: ppnN (RND59_01505).
- Adenine => Hypoxanthine. Adenine + H2O <=> Hypoxanthine + Ammonia (R01244, EC 3.5.4.2). Catalysed by adenine deaminase: RND59_09925.
- Hypoxanthine => IMP. IMP + Diphosphate <=> Hypoxanthine + 5-Phospho-alpha-D-ribose 1-diphosphate (R01132, EC 2.4.2.8). Catalysed by hypoxanthine phosphoribosyltransferase: RND59_16665, hpt (RND59_03355).
- Adenine <=> Deoxyadenosine. Deoxyadenosine + Orthophosphate <=> Adenine + 2-Deoxy-D-ribose 1-phosphate (R02557, EC 2.4.2.1). Catalysed by purine-nucleoside phosphorylase: deoD.
- Deoxyadenosine => dAMP. ATP + Deoxyadenosine <=> ADP + dAMP (R02089, EC 2.7.1.76). Catalysed by deoxyadenosine/deoxycytidine kinase: RND59_10345.
- dAMP <=> dADP. ATP + dAMP <=> ADP + dADP (R01547, EC 2.7.4.3). Catalysed by adenylate kinase: adk.
- dAMP <=> Deoxyadenosine. dAMP + H2O <=> Deoxyadenosine + Orthophosphate (R02088, EC 3.1.3.5, 3.1.3.89). Catalysed by 5'-nucleotidase: RND59_20030; 5'/3'-nucleotidase: surE; 5'-deoxynucleotidase: yfbR (RND59_00835); 5'-nucleotidase / UDP-sugar diphosphatase: ushA.
- Deoxyinosine <=> Hypoxanthine. Deoxyinosine + Orthophosphate <=> Hypoxanthine + 2-Deoxy-D-ribose 1-phosphate (R02748, EC 2.4.2.1). Catalysed by purine-nucleoside phosphorylase: deoD.
- AMP <=> Adenine. AMP + Diphosphate <=> Adenine + 5-Phospho-alpha-D-ribose 1-diphosphate (R00190, EC 2.4.2.7). Catalysed by adenine phosphoribosyltransferase: apt.
- Inosine <=> IMP. ATP + Inosine <=> ADP + IMP (R01131, EC 2.7.1.73). Catalysed by inosine kinase: RND59_12290.
- Adenosine <=> Adenine. Adenosine + Orthophosphate <=> Adenine + alpha-D-Ribose 1-phosphate (R01561, EC 2.4.2.1). Catalysed by purine-nucleoside phosphorylase: deoD; purine-nucleoside/S-methyl-5'-thioadenosine phosphorylase / adenosine deaminase: pgeF.
- Xanthine => Xanthosine 5'-phosphate. Xanthosine 5'-phosphate + Diphosphate <=> Xanthine + 5-Phospho-alpha-D-ribose 1-diphosphate (R02142, EC 2.4.2.22, 2.4.2.8). Catalysed by hypoxanthine phosphoribosyltransferase: RND59_16665, hpt; xanthine phosphoribosyltransferase: gpt (RND59_10110).
- Xanthosine 5'-phosphate => Xanthosine. Xanthosine 5'-phosphate + H2O <=> Xanthosine + Orthophosphate (R02719, EC 3.1.3.5). Catalysed by 5'-nucleotidase: RND59_20030; 5'/3'-nucleotidase: surE; 5'-nucleotidase / UDP-sugar diphosphatase: ushA.
- Xanthosine <=> Xanthine. Xanthosine + Orthophosphate <=> Xanthine + alpha-D-Ribose 1-phosphate (R02297, EC 2.4.2.1). Catalysed by purine-nucleoside phosphorylase: deoD.
- (S)-Allantoin <=> (R)(-)-Allantoin (R03925, EC 5.1.99.3). Catalysed by allantoin racemase: RND59_12875.
- Allantoate => (S)-Ureidoglycine. Allantoate + H2O <=> (S)-Ureidoglycine + Ammonia + CO2 (R02423, EC 3.5.3.9). Catalysed by allantoate deiminase: RND59_19360.
- Oxamate => Oxalate + Ammonia. Oxamate + H2O <=> Oxalate + Ammonia (R11617, EC 3.5.1.126). Catalysed by oxamate amidohydrolase: RND59_19350.
- (S)-Ureidoglycine => Glycine + Oxalureate. (S)-Ureidoglycine + Glyoxylate <=> Glycine + Oxalureate (R10908, EC 2.6.1.112). Catalysed by (S)-ureidoglycine---glyoxylate transaminase: RND59_19355.
- P1,P4-Bis(5'-adenosyl)tetraphosphate => ADP. P1,P4-Bis(5'-adenosyl)tetraphosphate + H2O <=> 2 ADP (R00125, EC 3.6.1.41). Catalysed by bis(5'-nucleosyl)-tetraphosphatase (symmetrical): apaH (RND59_08540).
- ATP => AMP. ATP + H2O <=> AMP + Diphosphate (R00087, EC 3.6.1.9). Catalysed by nucleoside triphosphate diphosphatase: mazG (RND59_03570).
- ATP => 3',5'-Cyclic AMP. ATP <=> 3',5'-Cyclic AMP + Diphosphate (R00089, EC 4.6.1.1). Catalysed by adenylate cyclase, class 1: RND59_06890.
- 3',5'-Cyclic AMP => AMP. 3',5'-Cyclic AMP + H2O <=> AMP (R00191, EC 3.1.4.53). Catalysed by 3',5'-cyclic-AMP phosphodiesterase: RND59_14745, RND59_01785, cpdA (RND59_03500).
- ATP => dATP. ATP + Formate <=> dATP + CO2 + H2O (R11634, EC 1.1.98.6). Catalysed by ribonucleoside-triphosphate reductase (formate): nrdD (RND59_20310).
- GMP => IMP. IMP + Ammonia + NADP+ <=> GMP + NADPH + H+ (R01134, EC 1.7.1.7). Catalysed by GMP reductase: RND59_16860.
- GMP <=> Guanosine. ATP + Guanosine <=> ADP + GMP (R01228, EC 2.7.1.73). Catalysed by inosine kinase: RND59_12290.
- Guanine => GMP. GMP + Diphosphate <=> Guanine + 5-Phospho-alpha-D-ribose 1-diphosphate (R01229, EC 2.4.2.22, 2.4.2.8). Catalysed by hypoxanthine phosphoribosyltransferase: RND59_16665, hpt; xanthine phosphoribosyltransferase: gpt.
- dGTP => dGMP. dGTP + H2O <=> dGMP + Diphosphate (R01855, EC 3.6.1.-). Catalysed by XTP/dITP diphosphohydrolase: rdgB (RND59_08650).
- dGMP <=> Deoxyguanosine. dGMP + H2O <=> Deoxyguanosine + Orthophosphate (R01968, EC 3.1.3.5, 3.1.3.89). Catalysed by 5'-nucleotidase: RND59_20030; 5'/3'-nucleotidase: surE; 5'-deoxynucleotidase: yfbR; 5'-nucleotidase / UDP-sugar diphosphatase: ushA.
- dGMP <=> dGDP. ATP + dGMP <=> ADP + dGDP (R02090, EC 2.7.4.8). Catalysed by guanylate kinase: gmk.
- N6-Succino-2-amino-2'-deoxyadenylate => dZMP. N6-Succino-2-amino-2'-deoxyadenylate <=> dZMP + Fumarate (R12851, EC 4.3.2.2). Catalysed by adenylosuccinate lyase: purB.
- dZMP => dZDP. dZMP + ATP <=> dZDP + ADP (R12852, EC 2.7.4.8). Catalysed by guanylate kinase: gmk.
- dZDP => dZTP. dZDP + ATP <=> dZTP + ADP (R12853, EC 2.7.4.6). Catalysed by nucleoside-diphosphate kinase: ndk.
- Deoxyguanosine <=> Guanine. Deoxyguanosine + Orthophosphate <=> Guanine + 2-Deoxy-D-ribose 1-phosphate (R01969, EC 2.4.2.1). Catalysed by purine-nucleoside phosphorylase: deoD.
- dGTP => Deoxyguanosine. dGTP + H2O <=> Deoxyguanosine + Triphosphate (R01856, EC 3.1.5.1). Catalysed by dGTPase: dgt (RND59_02125).
- GTP => GMP. GTP + H2O <=> GMP + Diphosphate (R00426, EC 3.6.1.9). Catalysed by nucleoside triphosphate diphosphatase: mazG.
- GTP => Guanosine 3'-diphosphate 5'-triphosphate. ATP + GTP <=> AMP + Guanosine 3'-diphosphate 5'-triphosphate (R00429, EC 2.7.6.5). Catalysed by GTP pyrophosphokinase: relA (RND59_03575); GTP diphosphokinase / guanosine-3',5'-bis(diphosphate) 3'-diphosphatase: spoT (RND59_04955).
- Guanosine 3'-diphosphate 5'-triphosphate <=> Guanosine 3',5'-bis(diphosphate). Guanosine 3'-diphosphate 5'-triphosphate + H2O <=> Guanosine 3',5'-bis(diphosphate) + Orthophosphate (R03409, EC 3.6.1.11, 3.6.1.40). Catalysed by exopolyphosphatase / guanosine-5'-triphosphate,3'-diphosphate pyrophosphatase: ppx (RND59_02450), gppA (RND59_07585).
- Guanosine 3',5'-bis(diphosphate) <=> GDP. Guanosine 3',5'-bis(diphosphate) + H2O <=> GDP + Diphosphate (R00336, EC 3.1.7.2). Catalysed by GTP diphosphokinase / guanosine-3',5'-bis(diphosphate) 3'-diphosphatase: spoT.
- GTP => 3',5'-Cyclic GMP. GTP <=> 3',5'-Cyclic GMP + Diphosphate (R00434, EC 4.6.1.1). Catalysed by adenylate cyclase, class 1: RND59_06890.
- GTP => dGTP. GTP + Formate <=> dGTP + CO2 + H2O (R11633, EC 1.1.98.6). Catalysed by ribonucleoside-triphosphate reductase (formate): nrdD.
- ITP => IDP. ITP + H2O <=> IDP + Orthophosphate (R00719, EC 3.6.1.73). Catalysed by inosine/xanthosine triphosphatase: yjjX (RND59_02705).
- IDP <=> ITP. ATP + IDP <=> ADP + ITP (R00722, EC 2.7.4.6). Catalysed by nucleoside-diphosphate kinase: ndk.
- ITP => IMP. ITP + H2O <=> IMP + Diphosphate (R00720, EC 3.6.1.66). Catalysed by XTP/dITP diphosphohydrolase: rdgB; nucleoside triphosphate diphosphatase: mazG.
- ADP-ribose => D-Ribose 5-phosphate. ADP-ribose + H2O <=> AMP + D-Ribose 5-phosphate (R01054, EC 3.6.1.13, 3.6.1.-). Catalysed by ADP-ribose diphosphatase: RND59_15870, nudF (RND59_03510); ADP compounds hydrolase: nudE (RND59_07380).
- alpha-D-Ribose 1-phosphate <=> D-Ribose 5-phosphate (R01057, EC 5.4.2.2). Catalysed by phosphoglucomutase: pgm (RND59_11015).
- XTP => Xanthosine 5'-phosphate. XTP + H2O <=> Xanthosine 5'-phosphate + Diphosphate (R02720, EC 3.6.1.66). Catalysed by XTP/dITP diphosphohydrolase: rdgB.
- dIDP <=> dITP. ATP + dIDP <=> ADP + dITP (R03530, EC 2.7.4.6). Catalysed by nucleoside-diphosphate kinase: ndk.
- dITP => 2'-Deoxyinosine 5'-phosphate. dITP + H2O <=> 2'-Deoxyinosine 5'-phosphate + Diphosphate (R03531, EC 3.6.1.66). Catalysed by XTP/dITP diphosphohydrolase: rdgB.
- 2',3'-Cyclic AMP => 3'-AMP. 2',3'-Cyclic AMP + H2O <=> 3'-AMP (R03537, EC 3.1.4.16). Catalysed by 2',3'-cyclic-nucleotide 2'-phosphodiesterase / 3'-nucleotidase: RND59_04235.
- 3'-AMP => Adenosine. 3'-AMP + H2O <=> Adenosine + Orthophosphate (R01562, EC 3.1.3.6). Catalysed by 2',3'-cyclic-nucleotide 2'-phosphodiesterase / 3'-nucleotidase: RND59_04235; 5'/3'-nucleotidase: surE.
- 2',3'-Cyclic GMP => Guanosine 3'-phosphate. 2',3'-Cyclic GMP + H2O <=> Guanosine 3'-phosphate (R05135, EC 3.1.4.16). Catalysed by 2',3'-cyclic-nucleotide 2'-phosphodiesterase / 3'-nucleotidase: RND59_04235.
- Guanosine 3'-phosphate => Guanosine. Guanosine 3'-phosphate + H2O <=> Guanosine + Orthophosphate (R02148, EC 3.1.3.6). Catalysed by 2',3'-cyclic-nucleotide 2'-phosphodiesterase / 3'-nucleotidase: RND59_04235; 5'/3'-nucleotidase: surE.
- Sulfate => Adenylyl sulfate. ATP + Sulfate <=> Diphosphate + Adenylyl sulfate (R00529, EC 2.7.7.4). Catalysed by sulfate adenylyltransferase subunit 1: cysN (RND59_04220); sulfate adenylyltransferase subunit 2: cysD (RND59_04225).
- Adenylyl sulfate => 3'-Phosphoadenylyl sulfate. ATP + Adenylyl sulfate <=> ADP + 3'-Phosphoadenylyl sulfate (R00509, EC 2.7.1.25). Catalysed by adenylylsulfate kinase: cysC (RND59_04210).

## Modules complete in this genome
- De novo purine biosynthesis, PRPP + glutamine => IMP (M00048)
- Adenine ribonucleotide biosynthesis, IMP => ADP,ATP (M00049)
- Guanine ribonucleotide biosynthesis, IMP => GDP,GTP (M00050)
- Deoxyribonucleotide biosynthesis, ADP/GDP/CDP/UDP => dATP/dGTP/dCTP/dUTP (M00053)
- PRPP biosynthesis, ribose-5P => PRPP (M00005)
